Hyaluronan biosynthesis in Anas platyrhynchos

Class: Glycan biosynthesis. Proteins placed by automatic annotation (unreviewed entries).

Member: hyaluronan synthase (EC 2.4.1.212). Genes: Anapl_16589 (R0JWT5)
  N-acetyl-beta-D-glucosaminyl-(1->4)-[hyaluronan](n) + UDP-alpha-D-glucuronate = [hyaluronan](n+1) + UDP + H(+) [RHEA:12528]
  [hyaluronan](n) + UDP-N-acetyl-alpha-D-glucosamine = N-acetyl-beta-D-glucosaminyl-(1->4)-[hyaluronan](n) + UDP + H(+) [RHEA:20465]
